# Efferocytosis - Oryza sativa japonica (Japanese rice)
KEGG pathway osa04148
Organism: Oryza sativa japonica (Japanese rice) (Eukaryotes > Plants > Monocots > Grass family)
Derived from the reference map by orthology, which does not show that the pathway is active here.
Class: Cellular Processes > Transport and catabolism

Interactions and regulation (reference wiring, genes placed by orthology):
- 4324268 [DRS2] group (4324268 [DRS2], 4332708 [DRS2], 4332752 [DRS2], 4348609 [DRS2]) binds 4328458 [TMEM30] group (4328458 [TMEM30], 4331429 [TMEM30], 4334345 [TMEM30], 4339407 [TMEM30], 4341775 [TMEM30]).
- 4324268 [DRS2] group changes state to Phosphatidylserine.
- GLUP4 group (GLUP4, 4331646 [RAB5A], 4333662 [RAB5A], 4348725 [RAB5A]) binds 4337547 [VPS3] group (4337547 [VPS3], 4328144 [VPS8], 4335642 [VPS11], 4326864 [VPS16], 4344807 [VPS18], 4335201 [VPS33A]).
- S-Adenosyl-L-methionine activates DRM2.
- DRM2 indirectly inhibits 4330549 [DUSP2S]/4340847 [DUSP2S].
- 4324377 [PQLC2] changes state to L-Arginine.
- 4335642 [VPS11] group (4335642 [VPS11], 4326864 [VPS16], 4344807 [VPS18], 4335201 [VPS33A], 4333909 [VPS39], 4335134 [VPS41]) binds 4325946 [RAB7A] group (4325946 [RAB7A], 4327180 [RAB7A], 4339322 [RAB7A], 4339450 [RAB7A]).

Genes:
- 4327845: sphingosine kinase 2 isoform X2 [K04718; EC 2.7.1.91]
- 4343607: sphingosine kinase 1 [K04718; EC 2.7.1.91]
- MAPKK1 (4324023): mitogen-activated protein kinase kinase 1 [K04368; EC 2.7.12.2]
- DRM2 (4331357): DNA (cytosine-5)-methyltransferase DRM2 [K17398; EC 2.1.1.37]
- 4333998: calcium-transporting ATPase 3, endoplasmic reticulum-type isoform X1 [K05853; EC 7.2.2.10]
- 4330549: protein-tyrosine-phosphatase IBR5 [K04459; EC 3.1.3.16, 3.1.3.48]
- 4340847: protein-tyrosine-phosphatase IBR5 [K04459; EC 3.1.3.16, 3.1.3.48]
- 4324268: phospholipid-transporting ATPase 1 [K14802; EC 7.6.2.1]
- 4332708: phospholipid-transporting ATPase 1 [K14802; EC 7.6.2.1]
- 4332752: phospholipid-transporting ATPase 1 isoform X1 [K14802; EC 7.6.2.1]
- 4348609: phospholipid-transporting ATPase 3 isoform X1 [K14802; EC 7.6.2.1]
- 4328458: ALA-interacting subunit 1 [K26935]
- 4331429: ALA-interacting subunit 5 [K26935]
- 4334345: putative ALA-interacting subunit 2 [K26935]
- 4339407: ALA-interacting subunit 1 [K26935]
- 4341775: ALA-interacting subunit 3 [K26935]
- OsRac1 (4325879): rac-like GTP-binding protein 1 [K04392]
- OsJ_05161 (4328116): rac-like GTP-binding protein 6 [K04392]
- OsJ_06426 (4329132): rac-like GTP-binding protein 7 [K04392]
- OsJ_08342 (4330693): rac-like GTP-binding protein 3 [K04392]
- OsJ_09018 (4331272): rac-like GTP-binding protein 5 [K04392]
- OsJ_19185 (4339304): rac-like GTP-binding protein 2 [K04392]
- OsJ_20720 (4340590): rac-like GTP-binding protein 4 isoform 1 [K04392]
- 4334509: calreticulin-2 isoform X2 [K08057]
- 4334675: calreticulin-like [K08057]
- 4339262: calreticulin-3 [K08057]
- CRO1 (4342826): calreticulin precursor [K08057]
- 9267167: calreticulin-3 [K08057]
- 4331646: ras-related protein RABF1 [K07887]
- 4333662: ras-related protein Rab5A-like [K07887]
- 4348725: ras-related protein RABF1 [K07887]
- GLUP4 (4352862): ras-related protein Rab5A [K07887]
- 4337547: vacuolar sorting protein 3 isoform X1 [K20177]
- 4328144: uncharacterized protein [K20178]
- 4335642: vacuolar protein-sorting-associated protein 11 homolog isoform X1 [K20179]
- 4326864: protein VACUOLELESS1 [K20180]
- 4344807: vacuolar sorting protein 18 [K20181]
- 4335201: vacuolar protein-sorting-associated protein 33 homolog isoform X1 [K20182]
- 4333909: vacuolar sorting protein 39 isoform X1 [K20183]
- 4335134: vacuolar protein sorting-associated protein 41 homolog isoform X1 [K20184]
- 4325946: ras-related protein Rab7 [K07897; EC 3.6.5.2]
- 4327180: ras-related protein Rab7 [K07897; EC 3.6.5.2]
- 4339322: ras-related protein Rab7 [K07897; EC 3.6.5.2]
- 4339450: ras-related protein Rab7 [K07897; EC 3.6.5.2]
- 4324377: vacuolar lysine transporter YPQ1 isoform X1 [K23678]
- ARG1 (4334912): arginase 1, mitochondrial [K01476; EC 3.5.3.1]
- 4335010: ornithine decarboxylase 1A, chloroplastic-like [K01581; EC 4.1.1.17]
- 4347746: ornithine decarboxylase 1B, chloroplastic [K01581; EC 4.1.1.17]
- 4329497: cytochrome b-c1 complex subunit Rieske, mitochondrial [K00411; EC 7.1.1.8]
- 4335710: cytochrome b-c1 complex subunit Rieske, mitochondrial [K00411; EC 7.1.1.8]
- 107275667: triacylglycerol lipase 2 [K01052; EC 3.1.1.13]
- 4346120: triacylglycerol lipase 2 [K01052; EC 3.1.1.13]
- 4346369: triacylglycerol lipase 1 [K01052; EC 3.1.1.13]

Compounds on the reference map, across all species:
ATP; NAD+; S-Adenosyl-L-methionine; D-Glucose; L-Arginine; L-Methionine; UTP; L-Ornithine; Putrescine; Fatty acid; (S)-Lactate; Cholesterol; Prostaglandin E2; Cholesterol ester; Phosphatidylserine; 1-Acyl-sn-glycero-3-phosphocholine; Sphingosine 1-phosphate; Lipoxin A4; 25-Hydroxycholesterol; Cholest-5-ene-3beta,26-diol; Resolvin D1

Related pathways:
- Glycolysis / Gluconeogenesis; Phagosome

References:
- Doran AC et al. Efferocytosis in health and disease. Nat Rev Immunol 20:254-267 (2020) doi:10.1038/s41577-019-0240-6
- Zhang J et al. Mechanisms of efferocytosis in determining inflammation resolution: Therapeutic potential and the association with cardiovascular disease. Br J Pharmacol 179:5151-5171 (2022) doi:10.1111/bph.15939
- Kawano M and Nagata S. Efferocytosis and autoimmune disease. Int Immunol 30:551-558 (2018) doi:10.1093/intimm/dxy055
- Mehrotra P and Ravichandran KS. Drugging the efferocytosis process: concepts and opportunities. Nat Rev Drug Discov 21:601-620 (2022) doi:10.1038/s41573-022-00470-y
- Park SY and Kim IS. Engulfment signals and the phagocytic machinery for apoptotic cell clearance. Exp Mol Med 49:e331 (2017) doi:10.1038/emm.2017.52
- Kojima Y et al. The Role of Efferocytosis in Atherosclerosis. Circulation 135:476-489 (2017) doi:10.1161/CIRCULATIONAHA.116.025684
